Organism: Grimontia hollisae CIP 101886. Proteins placed by automatic annotation (unreviewed entries).

Member: ribonucleoside-diphosphate reductase (EC 1.17.4.1). Genes: VHA_001448 (D0I6S9)
  a 2'-deoxyribonucleoside 5'-diphosphate + [thioredoxin]-disulfide + H2O = a ribonucleoside 5'-diphosphate + [thioredoxin]-dithiol [RHEA:23252]
Other members. Genes: VHA_001449 (D0I6T0)

Pathway: DNA replication (genetic information processing) in Grimontia hollisae CIP 101886.
